One subsystem of AGORA2 Lactobacillus algidus CMTALT10, a genome-scale metabolic model of Lactobacillus algidus CMTALT10, version 2.01: 7 reactions and 5 genes.
Reactions are grouped by the subsystem they have in other AGORA2 strains.

reaction | equation | compartment | EC | gene rule | PMID
acyl-carrier protein synthase | apoprotein + Coenzyme A -> acyl carrier protein + proton + adenosine 3,5-bismonophosphate(4-) | cytoplasm | 2.7.8.7 | LALCM10_RS07015 | -
Pantothenate Kinase | ATP + (R)-Pantothenate -> D-4-Phosphopantothenate + ADP + proton | cytoplasm | 2.7.1.33 | LALCM10_RS06810 | -
Phosphopantothenate-Cysteine Ligase | D-4-Phosphopantothenate + ATP + L-cysteine -> N-((R)-4-Phosphopantothenoyl)-L-cysteine + AMP + proton + Diphosphate | cytoplasm | 6.3.2.-, 6.3.2.5 | LALCM10_RS00875 | -
Phosphopantothenoylcysteine Decarboxylase | N-((R)-4-Phosphopantothenoyl)-L-cysteine + proton -> Carbon dioxide + Pantetheine 4-phosphate | cytoplasm | 4.1.1.36 | LALCM10_RS00875 and LALCM10_RS00875 | -
Phosphopantetheine Adenylyltransferase (Ec 2.7.7.3) | ATP + proton + Pantetheine 4-phosphate -> Dephospho-CoA + Diphosphate | cytoplasm | - | LALCM10_RS02225 | -
Dephospho Coenzyme A Kinase | ATP + Dephospho-CoA -> ADP + Coenzyme A + proton | cytoplasm | 2.7.1.24 | LALCM10_RS00470 | -
(R)-4-Phosphopantothenate:L-Cysteine Ligase Ec:6.3.2.5 | D-4-Phosphopantothenate + CTP + L-cysteine -> N-((R)-4-Phosphopantothenoyl)-L-cysteine + CMP + proton + Diphosphate | cytoplasm | 6.3.2.5 | LALCM10_RS00875 | -

Genes: LALCM10_RS07015, LALCM10_RS00470, LALCM10_RS06810, LALCM10_RS00875, LALCM10_RS02225

Subsystem: CoA synthesis